Organism: Glycine max
Source: MapMan bin assignment (MapMan store resource 533)

ARF-GTPase activities (21):
ARF, LOC100305554, LOC100305887, LOC100306021, LOC100499890, LOC100499903, LOC100526848, LOC100527744, LOC100527908, LOC100778623, LOC100781846, LOC100789436, LOC100791271, LOC100796123, LOC100797931, LOC100802587, LOC100807631, LOC100808042, LOC100813814, LOC100815426, LOC100816276

ARF-GTPase guanyl-nucleotide exchange (16):
glyma.18g221400, LOC100778814, LOC100780239, LOC100782540, LOC100783833, LOC100784083, LOC100789153, LOC100789674, LOC100789988, LOC100794995, LOC100798955, LOC100801578, LOC100802024, LOC100811766, LOC100813389, LOC100818318

ARF-GTPase activation (29):
LOC100796740, LOC100810806, LOC100789910, LOC100777084, LOC100807561, LOC100780452, glyma.11g205900, LOC100790876, LOC100802691, LOC100796006, LOC100806567, LOC100803735, glyma.06g164700, LOC100792658, LOC100801306, LOC100794964, LOC100797073, LOC100789134, LOC100815076, LOC100798227, LOC100789796, LOC100788316, LOC100806519, LOC100780727, LOC100778302,
LOC100792517, LOC100785169, LOC100817495, LOC100816853

MapMan bin: Vesicle trafficking > retrograde trafficking > Coat protein I (COPI) coatomer machinery > coat protein recruiting
Identifier: 22.2.1.2
Parent bin: Vesicle trafficking > retrograde trafficking > Coat protein I (COPI) coatomer machinery
Child terms with annotated genes: Vesicle trafficking > retrograde trafficking > Coat protein I (COPI) coatomer machinery > coat protein recruiting > ARF-GTPase activities (21); Vesicle trafficking > retrograde trafficking > Coat protein I (COPI) coatomer machinery > coat protein recruiting > ARF-GTPase guanyl-nucleotide exchange (16); Vesicle trafficking > retrograde trafficking > Coat protein I (COPI) coatomer machinery > coat protein recruiting > ARF-GTPase activation (29)
